L-threonine biosynthesis in Vreelandella sedimenti

Class: Amino-acid biosynthesis. Proteins placed by automatic annotation (unreviewed entries).

Sub-pathway: L-threonine from L-aspartate
Step 1 of 5: aspartate kinase (EC 2.7.2.4). Genes: HZU72_14435 (A0A7Z0SQK2)
  L-aspartate + ATP = 4-phospho-L-aspartate + ADP [RHEA:23776]
Step 2 of 5: aspartate-semialdehyde dehydrogenase (EC 1.2.1.11). Genes: asd (HZU72_20095, A0A7Z0NB01)
  L-aspartate 4-semialdehyde + phosphate + NADP(+) = 4-phospho-L-aspartate + NADPH + H(+) [RHEA:24284]
Step 3 of 5: homoserine dehydrogenase (EC 1.1.1.3). Genes: HZU72_09705 (A0A7Z0N7G9)
  L-homoserine + NAD(+) = L-aspartate 4-semialdehyde + NADH + H(+) [RHEA:15757]
Step 4 of 5: homoserine kinase (EC 2.7.1.39). Genes: thrB (HZU72_18980, A0A7Z0NAJ0)
  L-homoserine + ATP = O-phospho-L-homoserine + ADP + H(+) [RHEA:13985]
Step 5 of 5: threonine synthase (EC 4.2.3.1). Genes: HZU72_09700 (A0A7Z0N6Z9)
  O-phospho-L-homoserine + H2O = L-threonine + phosphate [RHEA:10840]
